A KEGG organism pathway
Organism: Streptococcus macedonicus (Prokaryotes > Bacteria > Bacilli > Streptococcus)
Projected from a reference pathway through KEGG orthologs, so not all of it need apply to this organism.

Reaction sequence 1:
(1) Oxaloacetate + Acetyl-CoA <=> Citrate. Citrate + CoA <=> Acetyl-CoA + H2O + Oxaloacetate (R00351, EC 2.3.3.5). Catalysed by 2-methylcitrate synthase: citZ (SMA_0652).
(2) Citrate <=> Isocitrate. Citrate <=> cis-Aconitate + H2O (R01325, EC 4.2.1.3). Catalysed by aconitate hydratase A / 2-methylisocitrate dehydratase: acn (SMA_0651). Then: Isocitrate <=> cis-Aconitate + H2O (R01900, EC 4.2.1.3). Catalysed by aconitate hydratase A / 2-methylisocitrate dehydratase: acn. Alternatively: Citrate <=> Isocitrate (R01324, EC 4.2.1.3). Catalysed by aconitate hydratase A / 2-methylisocitrate dehydratase: acn.
(3) Isocitrate => 2-Oxoglutarate. Isocitrate + NADP+ <=> Oxalosuccinate + NADPH + H+ (R01899, EC 1.1.1.42). Catalysed by isocitrate dehydrogenase: icd (SMA_0653). Then: Oxalosuccinate <=> 2-Oxoglutarate + CO2 (R00268, EC 1.1.1.42). Catalysed by isocitrate dehydrogenase: icd. Alternatively: Isocitrate + NADP+ <=> 2-Oxoglutarate + CO2 + NADPH + H+ (R00267, EC 1.1.1.42). Catalysed by isocitrate dehydrogenase: icd.

Reaction sequence 2:
(1) Pyruvate + Thiamin diphosphate => 2-(alpha-Hydroxyethyl)thiamine diphosphate. Pyruvate + Thiamin diphosphate <=> 2-(alpha-Hydroxyethyl)thiamine diphosphate + CO2 (R00014, EC 1.2.4.1). Catalysed by pyruvate dehydrogenase E1 component subunit alpha: acoA (SMA_0796); pyruvate dehydrogenase E1 component subunit beta: SMA_0797.
(2) 2-(alpha-Hydroxyethyl)thiamine diphosphate + Enzyme N6-(lipoyl)lysine <=> [Dihydrolipoyllysine-residue acetyltransferase] S-acetyldihydrolipoyllysine + Thiamin diphosphate (R03270, EC 1.2.4.1). Catalysed by pyruvate dehydrogenase E1 component subunit alpha: acoA; pyruvate dehydrogenase E1 component subunit beta: SMA_0797.
(3) [Dihydrolipoyllysine-residue acetyltransferase] S-acetyldihydrolipoyllysine <=> Acetyl-CoA + Enzyme N6-(dihydrolipoyl)lysine. Acetyl-CoA + Enzyme N6-(dihydrolipoyl)lysine <=> CoA + [Dihydrolipoyllysine-residue acetyltransferase] S-acetyldihydrolipoyllysine (R02569, EC 2.3.1.12). Catalysed by pyruvate dehydrogenase E2 component (dihydrolipoyllysine-residue acetyltransferase): acoC (SMA_0798).
* Alternative to steps 1-3: Pyruvate => Acetyl-CoA. Pyruvate + CoA + NAD+ <=> Acetyl-CoA + CO2 + NADH + H+ (R00209, EC 1.2.1.104). Catalysed by pyruvate dehydrogenase E1 component subunit alpha: acoA; pyruvate dehydrogenase E1 component subunit beta: SMA_0797; dihydrolipoyl dehydrogenase: lpdA (SMA_0799); pyruvate dehydrogenase E2 component (dihydrolipoyllysine-residue acetyltransferase): acoC.
(4) Enzyme N6-(dihydrolipoyl)lysine <=> Enzyme N6-(lipoyl)lysine. Enzyme N6-(dihydrolipoyl)lysine + NAD+ <=> Enzyme N6-(lipoyl)lysine + NADH + H+ (R07618, EC 1.8.1.4). Catalysed by dihydrolipoyl dehydrogenase: lpdA.

Compounds on the reference map, across all species:
Pyruvate; Acetyl-CoA; 2-Oxoglutarate; Oxaloacetate; Succinate; Thiamin diphosphate; Phosphoenolpyruvate; Succinyl-CoA; Fumarate; (S)-Malate; Citrate; Isocitrate; cis-Aconitate; 2-(alpha-Hydroxyethyl)thiamine diphosphate; Oxalosuccinate; 3-Carboxy-1-hydroxypropyl-ThPP; Enzyme N6-(lipoyl)lysine; Enzyme N6-(dihydrolipoyl)lysine; [Dihydrolipoyllysine-residue succinyltransferase] S-succinyldihydrolipoyllysine; [Dihydrolipoyllysine-residue acetyltransferase] S-acetyldihydrolipoyllysine

The pathway described above: Citrate cycle (TCA cycle) - Streptococcus macedonicus
KEGG pathway smn00020
Class: Metabolism > Carbohydrate metabolism

The citrate cycle (TCA cycle, Krebs cycle) is an important aerobic pathway for the final steps of the oxidation of carbohydrates and fatty acids. The cycle starts with acetyl-CoA, the activated form of acetate, derived from glycolysis and pyruvate oxidation for carbohydrates and from beta oxidation of fatty acids. The two-carbon acetyl group in acetyl-CoA is transferred to the four-carbon compound of oxaloacetate to form the six-carbon compound of citrate. In a series of reactions two carbons in citrate are oxidized to CO2 and the reaction pathway supplies NADH for use in the oxidative phosphorylation and other metabolic processes. The pathway also supplies important precursor metabolites including 2-oxoglutarate. At the end of the cycle the remaining four-carbon part is transformed back to oxaloacetate. According to the genome sequence data, many organisms seem to lack genes for the full cycle, but contain genes for specific segments.

Modules complete in this genome:
* Citrate cycle, first carbon oxidation, oxaloacetate => 2-oxoglutarate (M00010)
* Pyruvate oxidation, pyruvate => acetyl-CoA (M00307)

Related pathways:
* Glycolysis / Gluconeogenesis; Fatty acid biosynthesis; Oxidative phosphorylation; Arginine biosynthesis; Alanine, aspartate and glutamate metabolism; Valine, leucine and isoleucine degradation; Tyrosine metabolism; D-Amino acid metabolism; Glyoxylate and dicarboxylate metabolism
